Tetrahydrofolate interconversion in Gossypium mustelinum

Class: One-carbon metabolism. Proteins placed by automatic annotation (unreviewed entries).

Member: glycine hydroxymethyltransferase (EC 2.1.2.1). Genes: E1A91_D12G088500v1 (A0A5D2SCD3), E1A91_D11G213000v1 (A0A5D2SUW5), E1A91_D11G235100v1 (A0A5D2SWI7), E1A91_D10G156000v1 (A0A5D2T924), E1A91_D10G161600v1 (A0A5D2T993), E1A91_D09G229100v1 (A0A5D2TMW0), E1A91_D07G155000v1 (A0A5D2U897), E1A91_D06G105400v1 (A0A5D2UHV4), E1A91_D06G121500v1 (A0A5D2UKP0), E1A91_D05G047500v1 (A0A5D2USN7), E1A91_D05G247700v1 (A0A5D2V0H1), E1A91_D02G103200v1 (A0A5D2VTY7), E1A91_D02G099100v1 (A0A5D2VUP6), E1A91_D02G253200v1 (A0A5D2W0P8), E1A91_A11G226500v1 (A0A5D2XA09), E1A91_A11G217100v1 (A0A5D2XA44), E1A91_A10G141900v1 (A0A5D2XLL2), E1A91_A09G220700v1 (A0A5D2Y0K0), E1A91_A08G101900v1 (A0A5D2Y7A5), E1A91_A06G095100v1 (A0A5D2YV74), E1A91_A05G046500v1 (A0A5D2Z3I5), E1A91_A05G245800v1 (A0A5D2ZAG4), E1A91_A04G154800v1 (A0A5D2ZSM8), E1A91_A03G104300v1 (A0A5D2ZUD2), E1A91_A03G212100v1 (A0A5D3A2V9), E1A91_A02G085000v1 (A0A5D3A361), E1A91_A02G089400v1 (A0A5D3A4U3), E1A91_A02G138800v1 (A0A5D3A7C7), E1A91_A02G164100v1 (A0A5D3AC69), E1A91_A01G139700v1 (A0A5D3AGP6)
  (6R)-5,10-methylene-5,6,7,8-tetrahydrofolate + glycine + H2O = (6S)-5,6,7,8-tetrahydrofolate + L-serine [RHEA:15481]
Member: methylenetetrahydrofolate reductase (NADH) (EC 1.5.1.54); methylenetetrahydrofolate reductase [NAD(P)H] (EC 1.5.1.20). Genes: E1A91_D10G155600v1 (A0A5D2T794), E1A91_D09G228900v1 (A0A5D2TMV9), E1A91_A10G142300v1 (A0A5D2XLC2), E1A91_A09G220500v1 (A0A5D2Y1B7)
  (6S)-5-methyl-5,6,7,8-tetrahydrofolate + NAD(+) = (6R)-5,10-methylene-5,6,7,8-tetrahydrofolate + NADH + H(+) [RHEA:19821]
Member: formate--tetrahydrofolate ligase (EC 6.3.4.3). Genes: E1A91_D04G018200v1 (A0A5D2V8Y8), E1A91_A05G433600v1 (A0A5D2ZI19)
  (6S)-5,6,7,8-tetrahydrofolate + formate + ATP = (6R)-10-formyltetrahydrofolate + ADP + phosphate [RHEA:20221]
Other members. Genes: E1A91_A05G433400v1 (A0A5D2ZKR8)
